CTP biosynthesis via salvage pathway in Lutibacter maritimus

Class: Pyrimidine metabolism. Proteins placed by automatic annotation (unreviewed entries).

Sub-pathway: CTP from cytidine
Step 1 of 3: uridine/cytidine kinase (EC 2.7.1.48). Genes: SAMN04488006_2160 (A0A1I6R436)
  uridine + ATP = UMP + ADP + H(+) [RHEA:16825]
  cytidine + ATP = CMP + ADP + H(+) [RHEA:24674]
